EMBL GEMs Pajaroellobacter abortibovis BTF92 0548A 99 0131: Alternate Carbon Metabolism
Organism: Pajaroellobacter abortibovis BTF92 0548A 99 0131
33 reactions and 15 genes.
The model file names no subsystems; reactions are grouped by the subsystem or pathway that their identifiers have in BiGG, VMH, KEGG or MetaCyc, so a group may be only a fragment of its pathway.

1. Acetate-CoA ligase (ADP-forming) (ACCOAL), EC 6.2.1.13
   ATP + Coenzyme A + Propionate (n-C3:0) -> ADP + Phosphate + Propanoyl-CoA  (cytosol)

2. 2-methylcitrate synthase (MCITS), EC 2.3.3.5
   H2O + Oxaloacetate + Propanoyl-CoA -> 2-Methylcitrate + Coenzyme A + H+  (cytosol)

3. 2-methylcitrate dehydratase (MCITD), EC 4.2.1.79
   2-Methylcitrate -> Cis-2-Methylaconitate + H2O  (cytosol)

4. 2-methylisocitrate dehydratase (MICITDr), EC 4.2.1.99
   Cis-2-Methylaconitate + H2O <-> Methylisocitrate  (cytosol)
   Genes: WP_075276520.1

5. Methylisocitrate lyase (MCITL2), EC 4.1.3.30
   Methylisocitrate <-> Pyruvate + Succinate  (cytosol)

6. Pyruvate synthase (POR3b)
   2-Oxobutanoate + Coenzyme A + Ferredoxin (oxidized form 4:2) <-> CO2 + H+ + Propanoyl-CoA + Ferredoxin (reduced form 4:2)  (cytosol)

7. 4-methyl-2-oxopentaoate dehydrogenase (ferredoxin) (VOR1b)
   4-Methyl-2-oxopentanoate + Coenzyme A + Ferredoxin (oxidized form 4:2) <-> CO2 + H+ + Isovaleryl-CoA + Ferredoxin (reduced form 4:2)  (cytosol)

8. 3-methyl-2-oxopentanoate dehydrogenase (ferredoxin) (VOR3b)
   (S)-3-Methyl-2-oxopentanoate + Coenzyme A + Ferredoxin (oxidized form 4:2) <-> CO2 + H+ + 2-Methylbutanoyl-CoA + Ferredoxin (reduced form 4:2)  (cytosol)

9. N-Acetylneuraminate lyase (ACNML), EC 4.1.3.3
   N-Acetylneuraminate -> N-Acetyl-D-mannosamine + Pyruvate  (cytosol)

10. N-acetyl-D-mannosamine kinase (AMANK), EC 2.7.1.60
   N-Acetyl-D-mannosamine + ATP -> N-Acetyl-D-mannosamine 6-phosphate + ADP + H+  (cytosol)
   Genes: WP_075276787.1

11. N-acetylmannosamine 6-phosphate epimerase (AMANAPEr), EC 5.1.3.9
   N-Acetyl-D-mannosamine 6-phosphate <-> N-Acetyl-D-glucosamine 6-phosphate  (cytosol)

12. Aldehyde dehydrogenase (phenylacetaldehyde, NAD) (ALDD19xr), EC 1.2.1.5
   H2O + Nicotinamide adenine dinucleotide + Phenylacetaldehyde <-> 2 H+ + Nicotinamide adenine dinucleotide - reduced + Phenylacetic acid  (cytosol)
   Genes: WP_075276311.1

13. Aldehyde dehydrogenase (acetaldehyde, NAD) (ALDD2x), EC 1.2.1.5
   Acetaldehyde + H2O + Nicotinamide adenine dinucleotide -> Acetate + 2 H+ + Nicotinamide adenine dinucleotide - reduced  (cytosol)
   Genes: WP_075276311.1

14. L-fucose isomerase (ARABDI), EC 5.3.1.3
   D Arabinose <-> D-Ribulose  (cytosol)
   Genes: WP_075276057.1

15. 3,5-cyclic-nucleotide phosphodiesterase (CDGUNPD)
   H2O + Cyclic diguanosine monophosphate -> H+ + 5-Phosphoguanylyl(3->5)guanosine  (cytosol)
   Genes: WP_075275916.1

16. D(-)-tartrate dehydratase (DTARTD), EC 4.2.1.81
   D-tartrate -> H2O + Oxaloacetate  (cytosol)
   Genes: WP_083604075.1

17. Glycerol-3-phosphate dehydrogenase (NADP) (G3PD2), EC 1.1.1.94
   Glycerol 3-phosphate + Nicotinamide adenine dinucleotide phosphate <-> Dihydroxyacetone phosphate + H+ + Nicotinamide adenine dinucleotide phosphate - reduced  (cytosol)
   Genes: WP_075275919.1

18. Lactaldehyde dehydrogenase (LCADi), EC 1.2.1.22
   H2O + L-Lactaldehyde + Nicotinamide adenine dinucleotide -> 2 H+ + L-Lactate + Nicotinamide adenine dinucleotide - reduced  (cytosol)
   Genes: WP_075276311.1

19. Lacaldehyde reductase (S-propane-1,2-diol forming) (LCARS), EC 1.1.1.77
   H+ + L-Lactaldehyde + Nicotinamide adenine dinucleotide - reduced <-> (S)-Propane-1,2-diol + Nicotinamide adenine dinucleotide  (cytosol)

20. Methylmalonyl-CoA decarboxylase (MMCD), EC 4.1.1.9
   H+ + (S)-Methylmalonyl-CoA -> CO2 + Propanoyl-CoA  (cytosol)

21. Phosphomannomutase (PMANM), EC 5.4.2.8
   D-Mannose 1-phosphate <-> D-Mannose 6-phosphate  (cytosol)
   Genes: WP_075275951.1

22. Mannose-6-phosphate isomerase (MAN6PI), EC 5.3.1.8
   D-Mannose 6-phosphate <-> D-Fructose 6-phosphate  (cytosol)

23. Tartronate semialdehyde reductase (TRSARr), EC 1.1.1.60
   2-Hydroxy-3-oxopropanoate + H+ + Nicotinamide adenine dinucleotide - reduced <-> (R)-Glycerate + Nicotinamide adenine dinucleotide  (cytosol)
   Genes: WP_075276320.1

24. UDPglucose 4-epimerase (UDPG4E), EC 5.1.3.2
   UDPglucose <-> UDPgalactose  (cytosol)
   Genes: WP_075276239.1 or WP_075276390.1 or WP_075277206.1 or WP_075277550.1

25. Amylomaltase (maltotriose) (AMALT1), EC 2.4.1.25
   Maltose + Maltotriose -> D-Glucose + Maltotetraose  (cytosol)
   Genes: WP_083604162.1

26. Amylomaltase (maltotetraose) (AMALT2), EC 2.4.1.25
   Maltose + Maltotetraose -> D-Glucose + Maltopentaose  (cytosol)
   Genes: WP_083604162.1

27. Amylomaltase (maltopentaose) (AMALT3), EC 2.4.1.25
   Maltose + Maltopentaose -> D-Glucose + Maltohexaose  (cytosol)
   Genes: WP_083604162.1

28. Amylomaltase (maltohexaose) (AMALT4), EC 2.4.1.25
   Maltose + Maltohexaose -> D-Glucose + Maltoheptaose  (cytosol)
   Genes: WP_083604162.1

29. Maltodextrin phosphorylase (maltoheptaose) (MLTP3), EC 2.4.1.1
   Maltoheptaose + Phosphate <-> D-Glucose 1-phosphate + Maltohexaose  (cytosol)

30. Maltodextrin phosphorylase (maltopentaose) (MLTP1), EC 2.4.1.1
   Maltopentaose + Phosphate <-> D-Glucose 1-phosphate + Maltotetraose  (cytosol)

31. Maltodextrin phosphorylase (maltohexaose) (MLTP2), EC 2.4.1.1
   Maltohexaose + Phosphate <-> D-Glucose 1-phosphate + Maltopentaose  (cytosol)

32. Phosphoglucomutase (PGMT), EC 5.4.2.5
   D-Glucose 1-phosphate <-> D-Glucose 6-phosphate  (cytosol)
   Genes: WP_075277436.1

33. Maltodextrin glucosidase (maltotetraose) (MLTG2)
   H2O + Maltotetraose -> D-Glucose + Maltotriose  (cytosol)